Xylan Metabolism in Verrucosispora sediminis CGMCC 4 3550
Subsystem of EMBL GEMs Verrucosispora sediminis CGMCC 4 3550, a genome-scale metabolic model of Verrucosispora sediminis CGMCC 4 3550. It holds 6 reactions and 4 genes.
The model file names no subsystems; reactions are grouped by the subsystem or pathway that their identifiers have in BiGG, VMH, KEGG or MetaCyc, so a group may be only a fragment of its pathway.

- H2O + Xylan (4 backbone units, 1 glcur side chain) ⇌ D-Glucuronate + Xylotetraose in the cytosol. Alpha-glucuronidase, de-branching xylan, encoded by WP_093406964.1.
- 3 H2O + Xylotetraose ⇌ 4 D-Xylose in the cytosol. Exo-xylosidase, encoded by WP_093402621.1.
- 2 H2O + Xylotriose ⇌ 3 D-Xylose in the cytosol. Exo-xylosidase, encoded by WP_093402621.1.
- H2O + Xylobiose ⇌ 2 D-Xylose in the cytosol. Exo-xylosidase, encoded by WP_093402621.1.
- H2O + Xylan (12 backbone units, 3 glcur side chain) → Xylan (4 backbone units, 1 glcur side chain) + Xylan (8 backbone units, 2 glcur side chain) in the extracellular space. Xylanase (endo-acting) (extracellular), encoded by WP_093401899.1 or WP_093407082.1.
- H2O + Xylan (8 backbone units, 2 glcur side chain) → 2 Xylan (4 backbone units, 1 glcur side chain) in the extracellular space. Xylanase (endo-acting) (extracellular), encoded by WP_093401899.1 or WP_093407082.1.